Vesicle trafficking > exocytic trafficking > secretory vesicle trafficking > membrane trafficking factor (GFS9)
Daucus carota, MapMan bin assignment (PLAZA 5.0)

Identifier: 22.5.3.1
Parent bin: Vesicle trafficking > exocytic trafficking > secretory vesicle trafficking

Genes assigned to this bin (1):
- DCAR_014676
